# One carbon pool by folate - Streptomyces lunaelactis
KEGG pathway slk00670
Organism: Streptomyces lunaelactis (Prokaryotes > Bacteria > Actinomycetota > Streptomyces)
Projected from a reference pathway through KEGG orthologs, so not all of it need apply to this organism.
Class: Metabolism > Metabolism of cofactors and vitamins

## Betaine biosynthesis, choline => betaine (module M00555, complete in this genome)
1. Choline => Betaine aldehyde. Choline + Acceptor <=> Betaine aldehyde + Reduced acceptor (R01025, EC 1.1.99.1). Catalysed by choline dehydrogenase: betA (SLUN_37340). Alternatively: Choline + Oxygen <=> Betaine aldehyde + Hydrogen peroxide (R01022, EC 1.1.3.17). Catalysed by choline oxidase: SLUN_36120.
2. Betaine aldehyde => Betaine. Betaine aldehyde + NAD+ + H2O <=> Betaine + NADH + 2 H+ (R02565, EC 1.2.1.8). Catalysed by betaine-aldehyde dehydrogenase: SLUN_24505, SLUN_28675, SLUN_28730, SLUN_36130, SLUN_37355. Alternatively: Betaine aldehyde + NADP+ + H2O <=> Betaine + NADPH + 2 H+ (R02566, EC 1.2.1.8). Catalysed by betaine-aldehyde dehydrogenase: SLUN_24505, SLUN_28675, SLUN_28730, SLUN_36130, SLUN_37355. Alternatively: Betaine aldehyde + Oxygen + H2O <=> Betaine + Hydrogen peroxide (R08211, EC 1.1.3.17). Catalysed by choline oxidase: SLUN_36120.

## Cysteine biosynthesis, homocysteine + serine => cysteine (module M00338, complete in this genome)
1. L-Serine + L-Homocysteine => L-Cystathionine. L-Serine + L-Homocysteine <=> L-Cystathionine + H2O (R01290, EC 4.2.1.22). Catalysed by cystathionine beta-synthase: SLUN_15880, SLUN_22960.
2. L-Cystathionine => L-Cysteine. L-Cystathionine + H2O <=> L-Cysteine + Ammonia + 2-Oxobutanoate (R01001, EC 4.4.1.1). Catalysed by cystathionine gamma-lyase: SLUN_19745.

## Methionine degradation (module M00035, partly present)
1. L-Methionine => S-Adenosyl-L-methionine. Orthophosphate + Diphosphate + S-Adenosyl-L-methionine <=> ATP + L-Methionine + H2O (R00177, EC 2.5.1.6). Catalysed by S-adenosylmethionine synthetase: SLUN_06650, SLUN_33720.
2. S-Adenosyl-L-methionine => S-Adenosyl-L-homocysteine. Reaction R04858. No gene is listed for this step.
3. S-Adenosyl-L-homocysteine => L-Homocysteine. S-Adenosyl-L-homocysteine + H2O <=> Adenosine + L-Homocysteine (R00192, EC 3.13.2.1). Catalysed by adenosylhomocysteinase: SLUN_15435, SLUN_33740.
4. L-Serine + L-Homocysteine => L-Cystathionine. Reaction R01290 (SLUN_15880, SLUN_22960), as in step 1 of module M00338.

## C1-unit interconversion, prokaryotes (module M00140, partly present)
1. Tetrahydrofolate <=> 5,10-Methylenetetrahydrofolate. 5,10-Methylenetetrahydrofolate + Glycine + H2O <=> Tetrahydrofolate + L-Serine (R00945, EC 2.1.2.1). Catalysed by glycine hydroxymethyltransferase: glyA (SLUN_24555), SLUN_27090, SLUN_27715, SLUN_37385.
2. 5,10-Methylenetetrahydrofolate <=> 5,10-Methenyltetrahydrofolate. 5,10-Methylenetetrahydrofolate + NADP+ <=> 5,10-Methenyltetrahydrofolate + NADPH (R01220, EC 1.5.1.5). Catalysed by methylenetetrahydrofolate dehydrogenase (NADP+) / methenyltetrahydrofolate cyclohydrolase: SLUN_24480, SLUN_37380.
3. 5,10-Methenyltetrahydrofolate <=> 10-Formyltetrahydrofolate. 5,10-Methenyltetrahydrofolate + H2O <=> 10-Formyltetrahydrofolate + H+ (R01655, EC 3.5.4.9). Catalysed by methylenetetrahydrofolate dehydrogenase (NADP+) / methenyltetrahydrofolate cyclohydrolase: SLUN_24480, SLUN_37380.
4. 10-Formyltetrahydrofolate <=> Tetrahydrofolate. Reaction R00943. No gene is listed for this step.

## Further reactions
Tetrahydrofolate + N,N-Dimethylglycine => 5,10-Methylenetetrahydrofolate + Sarcosine. N,N-Dimethylglycine + Tetrahydrofolate + Oxygen <=> Sarcosine + 5,10-Methylenetetrahydrofolate + Hydrogen peroxide (R01564, EC 1.5.3.10). Catalysed by dimethylglycine oxidase: SLUN_37375.
5-Methyltetrahydrofolate <=> Tetrahydrofolate. 5-Methyltetrahydrofolate + L-Homocysteine <=> Tetrahydrofolate + L-Methionine (R00946, EC 2.1.1.13). Catalysed by 5-methyltetrahydrofolate--homocysteine methyltransferase: metH (SLUN_07735), metH (SLUN_33730).
Tetrahydrofolate <=> 5,10-Methylenetetrahydrofolate. [Protein]-S8-aminomethyldihydrolipoyllysine + Tetrahydrofolate <=> Dihydrolipoylprotein + 5,10-Methylenetetrahydrofolate + Ammonia (R04125, EC 2.1.2.10). Catalysed by glycine cleavage system T protein (aminomethyltransferase): gcvT (SLUN_27725).
5,10-Methylenetetrahydrofolate <=> Tetrahydrofolate. 5,10-Methylenetetrahydrofolate + dUMP + NADPH + H+ <=> Tetrahydrofolate + dTMP + NADP+ (R06613, EC 2.1.1.148). Catalysed by thymidylate synthase (FAD): SLUN_29055.
5,10-Methylenetetrahydrofolate => 5-Methyltetrahydrofolate. 5-Methyltetrahydrofolate + NAD+ <=> 5,10-Methylenetetrahydrofolate + NADH + H+ (R07168, EC 1.5.1.54). Catalysed by methylenetetrahydrofolate reductase (NADH): metF (SLUN_10315), metF (SLUN_33735), SLUN_37345.
5,10-Methenyltetrahydrofolate => Folinic acid. Folinic acid <=> 5,10-Methenyltetrahydrofolate + H2O (R02300, EC 2.1.2.10). Catalysed by glycine cleavage system T protein (aminomethyltransferase): gcvT.
Folinic acid => 5,10-Methenyltetrahydrofolate. ATP + Folinic acid + H+ <=> ADP + Orthophosphate + 5,10-Methenyltetrahydrofolate (R02301, EC 6.3.3.2). Catalysed by 5-formyltetrahydrofolate cyclo-ligase: SLUN_16420.
5,10-Methenyltetrahydrofolate => Tetrahydrofolate. 5'-Phosphoribosylglycinamide + 5,10-Methenyltetrahydrofolate + H2O <=> 5'-Phosphoribosyl-N-formylglycinamide + Tetrahydrofolate (R04326, EC 2.1.2.2). Catalysed by phosphoribosylglycinamide formyltransferase 1: SLUN_24465.
10-Formyltetrahydrofolate => Tetrahydrofolate. 10-Formyltetrahydrofolate + H2O <=> Formate + Tetrahydrofolate (R00944, EC 3.5.1.10). Catalysed by formyltetrahydrofolate deformylase: purU (SLUN_17330), purU (SLUN_37350).
10-Formyltetrahydrofolate <=> Tetrahydrofolate. 10-Formyltetrahydrofolate + 5'-Phosphoribosylglycinamide <=> Tetrahydrofolate + 5'-Phosphoribosyl-N-formylglycinamide (R04325, EC 2.1.2.2). Catalysed by phosphoribosylglycinamide formyltransferase 1: SLUN_24465.
10-Formyltetrahydrofolate <=> Tetrahydrofolate. 10-Formyltetrahydrofolate + 1-(5'-Phosphoribosyl)-5-amino-4-imidazolecarboxamide <=> Tetrahydrofolate + 1-(5'-Phosphoribosyl)-5-formamido-4-imidazolecarboxamide (R04560, EC 2.1.2.3). Catalysed by phosphoribosylaminoimidazolecarboxamide formyltransferase / IMP cyclohydrolase: purH (SLUN_24470).
L-Homocysteine => L-Methionine. S-Methyl-L-methionine + L-Homocysteine <=> 2 L-Methionine (R11063, EC 2.1.1.10). Catalysed by homocysteine S-methyltransferase: SLUN_30175.

## Other genes on the map
SLUN_06060: glycine dehydrogenase (aminomethyl-transferring) [K00281; EC 1.4.4.2]
lpdA (SLUN_10690): dihydrolipoyl dehydrogenase [K00382; EC 1.8.1.4]
lpdA (SLUN_36650): dihydrolipoyl dehydrogenase [K00382; EC 1.8.1.4]
gcvH (SLUN_27720): glycine cleavage system protein H [K02437]

## Modules complete in this genome
Cysteine biosynthesis, homocysteine + serine => cysteine (M00338)
Betaine biosynthesis, choline => betaine (M00555)
Glycine cleavage system (M00621)
